3',5'-cyclic AMP degradation in Sinocyclocheilus anshuiensis

Class: Purine metabolism. Proteins placed by automatic annotation (unreviewed entries).

Sub-pathway: AMP from 3',5'-cyclic AMP
Step 1 of 1: 3',5'-cyclic-AMP phosphodiesterase (EC 3.1.4.53). Genes: LOC107671696 (A0A671KBJ2), LOC107659050 (A0A671KJ04), LOC107653658 (A0A671MNM0), LOC107704165 (A0A671NNJ3), pde4ca (A0A671P231), pde4d (A0A671P6T7), LOC107680520 (A0A671PNS9), pde4bb (A0A671Q599), LOC107665846 (A0A671QAT3), LOC107699688 (A0A671QR56), ENSSANG00000037604.1 (A0A671QXB7), LOC107662428 (A0A671RIL0), LOC107692372 (A0A671RYI6), LOC107703358 (A0A671S225), ENSSANG00000046392.1 (A0A671SCZ9), LOC107680260 (A0A671SWE7)
  3',5'-cyclic AMP + H2O = AMP + H(+) [RHEA:25277]

Not placed at a step:
Other members. Genes: LOC107701941 (A0A671LKL4), LOC107703933 (A0A671SB54)
